Organism: Selaginella moellendorffii
Source: MapMan bin assignment (PLAZA 5.0)

Genes assigned to this bin (2):
- SMO347G0088
- SMO351G0336

MapMan bin: Phytohormone action > cytokinin > perception and signal transduction > signal transducer (AHP)
Identifier: 11.4.2.2
Parent bin: Phytohormone action > cytokinin > perception and signal transduction
